Escherichia coli EC11
=====================

Carbohydrate-active enzymes of this genome, by CAZy family (locus or protein name [GenBank protein]).
Taxonomy ID: 562
Lineage: cellular organisms; Bacteria; Pseudomonadati; Pseudomonadota; Gammaproteobacteria; Enterobacterales; Enterobacteriaceae; Escherichia
Glycoside Hydrolases (GH) in 55 proteins; GlycosylTransferases (GT) in 37 proteins; Carbohydrate Esterases (CE) in 6 proteins; Carbohydrate-Binding Modules (CBM) in 10 proteins

GH1
  C6C13_02925 [AVL11704.1]
  C6C13_03920 [AVL07802.1]
  C6C13_22785 [AVL11216.1]
  C6C13_08765 [AVL08692.1]
GH2
  C6C13_05255 [AVL08048.1]
  C6C13_22140 [AVL11096.1]
  C6C13_14925 (LacZ) [AVL09790.1]
GH3
  C6C13_25475 [AVL11682.1]
  C6C13_18875 [AVL10508.1]
GH4
  C6C13_10940 [AVL09076.1]
  C6C13_08560 (fragment) [AVL08654.1]
  C6C13_21500 [AVL10978.1]
GH8
  C6C13_07630 [AVL08482.1]
GH13
  C6C13_20430 [AVL10786.1]
  C6C13_07900 [AVL08530.1]
  C6C13_11605 (TreC) [AVL09197.1]
  C6C13_24150 [AVL11461.1]
GH23
  C6C13_12685 [AVL09381.1]
  C6C13_04305 [AVL07872.1]
  C6C13_02105 [AVL07480.1]
  C6C13_24825 [AVL11579.1]
  C6C13_04700 [AVL07945.1]
GH23+CBM50+CBM50
  C6C13_13875 [AVL09599.1]
GH24
  C6C13_19570 [AVL10637.1]
  C6C13_22520 [AVL11167.1]
GH25
  C6C13_19380 [AVL10601.1]
GH31
  C6C13_08385 [AVL08623.1]
GH32
  C6C13_01135 [AVL07303.1]
GH37
  C6C13_24805 (TreA) [AVL11575.1]
  C6C13_07560 (TreF) [AVL08470.1]
GH38
  C6C13_20805 [AVL10852.1]
  C6C13_16885 [AVL10143.1]
GH63
  C6C13_05275 [AVL08052.1]
GH65
  C6C13_24115 [AVL11454.1]
GH73
  C6C13_18745 (FlgJ) [AVL10482.1]
GH77
  C6C13_07000 [AVL08363.1]
GH102
  C6C13_03410 [AVL07710.1]
GH103
  C6C13_02850 [AVL07604.1]
GH104
  C6C13_14280 [AVL09670.1]
GH108
  C6C13_19120 [AVL10551.1]
  C6C13_25255 [AVL11653.1]
GH127
  C6C13_07975 [AVL08545.1]
GH186
  C6C13_18580 (MdoG) [AVL11814.1]
  C6C13_23415 (MdoD) [AVL11322.1]
GHnc
  C6C13_25505 [AVL11885.1]
  C6C13_03625 [AVL07746.1]
  C6C13_07895 [AVL08529.1]
  C6C13_26475 [AVL12046.1]
  C6C13_26285 [AVL12007.1]
  C6C13_18825 [AVL10498.1]
GT2
  C6C13_18585 [AVL10451.1]
  C6C13_08185 [AVL08584.1]
  C6C13_18440 (PgaC) [AVL10426.1]
  C6C13_15010 [AVL09805.1]
  C6C13_19825 [AVL10684.1]
  C6C13_19805 [AVL10680.1]
  C6C13_00645 [AVL07209.1]
  C6C13_19950 [AVL10709.1]
GT4
  C6C13_19880 (WcaL) [AVL10695.1]
  C6C13_08250 [AVL08597.1]
  C6C13_08225 [AVL08592.1]
  C6C13_19850 (WcaI) [AVL10689.1]
GT5
  C6C13_07080 [AVL08378.1]
GT8
  C6C13_08240 [AVL08595.1]
  C6C13_08230 [AVL08593.1]
GT9
  C6C13_08215 [AVL08590.1]
  C6C13_08210 [AVL08589.1]
  C6C13_08255 [AVL08598.1]
GT19
  C6C13_13715 [AVL09574.1]
GT20
  C6C13_20595 [AVL10813.1]
GT26
  C6C13_09165 [AVL08761.1]
GT28
  C6C13_13230 (MurG) [AVL09480.1]
GT30
  C6C13_08260 [AVL08599.1]
GT35
  C6C13_07075 [AVL08377.1]
  C6C13_07005 [AVL08364.1]
GT51
  C6C13_05960 [AVL08175.1]
  C6C13_06880 [AVL08344.1]
  C6C13_13545 (MrcB) [AVL09541.1]
  C6C13_01905 [AVL07441.1]
GT56
  C6C13_09155 [AVL08759.1]
GT83
  C6C13_00660 [AVL07212.1]
GT119
  C6C13_16395 [AVL10057.1]
  C6C13_13225 [AVL09479.1]
GT120
  C6C13_09160 [AVL08760.1]
GT121
  C6C13_08220 [AVL08591.1]
GTnc
  C6C13_19815 (WcaC) [AVL10682.1]
  C6C13_19940 [AVL10707.1]
CE4+GH153
  C6C13_18445 [AVL10427.1]
CE8
  C6C13_17100 [AVL10178.1]
CE9
  C6C13_05590 (NagA) [AVL08106.1]
  C6C13_16605 [AVL10091.1]
CE11
  C6C13_13260 (LpxC) [AVL09486.1]
CEnc
  C6C13_12205 [AVL11772.1]
CBM34+GH13
  C6C13_15230 [AVL09844.1]
  C6C13_20855 [AVL10861.1]
CBM48+GH13
  C6C13_07090 [AVL08380.1]
  C6C13_07095 [AVL08381.1]
CBM50
  C6C13_03085 [AVL07647.1]
  C6C13_03730 [AVL07764.1]
  C6C13_20795 [AVL10850.1]
  C6C13_02675 [AVL07574.1]
CBM69
  C6C13_20825 [AVL10856.1]